Lipoprotein biosynthesis (signal peptide cleavage) in Mesorhizobium muleiense

Class: Protein modification. Proteins placed by automatic annotation (unreviewed entries).

Other members. Genes: lspA (SAMN05428953_110145, A0A1G8Y4R1)
